Sulfur relay system - Acinetobacter indicus
KEGG pathway aid04122
Organism: Acinetobacter indicus (Prokaryotes > Bacteria > other Gammaproteobacteria > Acinetobacter)
The steps and any description are KEGG's general ones. This genome's genes are matched to them by orthology.
Class: Genetic Information Processing > Folding, sorting and degradation

Interactions and regulation (reference wiring, genes placed by orthology)
* CTZ23_06505 [iscS] activates CTZ23_00380 [TST].
* CTZ23_06505 [iscS] activates tusA/CTZ23_09215 [tusA].
* tusA/CTZ23_09215 [tusA] activates tusD.
* tusD activates tusE.
* tusE activates mnmA by binding.
* CTZ23_06505 [iscS] activates CTZ23_05980 [moeB].

Genes
* CTZ23_06505: IscS subfamily cysteine desulfurase [K04487; EC 2.8.1.7]
* CTZ23_00380: sulfurtransferase [K01011; EC 2.8.1.1, 2.8.1.2]
* CTZ23_09215: sulfurtransferase TusA family protein [K04085; EC 2.8.1.-]
* tusA (CTZ23_13465): sulfurtransferase TusA [K04085; EC 2.8.1.-]
* tusD (CTZ23_06750): sulfurtransferase complex subunit TusD [K07235; EC 2.8.1.-]
* tusE (CTZ23_06735): TusE/DsrC/DsvC family sulfur relay protein [K11179; EC 2.8.1.-]
* mnmA (CTZ23_09600): tRNA 2-thiouridine(34) synthase MnmA [K00566; EC 2.8.1.13]
* CTZ23_07025: molybdenum cofactor biosynthesis protein MoaE [K03635; EC 2.8.1.12]
* moaA (CTZ23_07015): GTP 3',8-cyclase MoaA [K03639; EC 4.1.99.22]
* CTZ23_05980: HesA/MoeB/ThiF family protein [K21029; EC 2.7.7.80]
* CTZ23_07030: bifunctional molybdenum cofactor biosynthesis protein MoaC/MoaB [K03637; EC 4.6.1.17]
* thiS (CTZ23_09230): sulfur carrier protein ThiS [K03154]
